A KEGG organism pathway
Organism: Telopea speciosissima (New South Wales waratah) (Eukaryotes > Plants > Eudicots > Protea family)
Genes are placed on KEGG's reference pathway by orthology. The organism may not use every step.

[Reaction sequence 1]
1. L-Tyrosine <=> 3-(4-Hydroxyphenyl)pyruvate. L-Tyrosine + 2-Oxoglutarate <=> 3-(4-Hydroxyphenyl)pyruvate + L-Glutamate (R00734, EC 2.6.1.1, 2.6.1.5, 2.6.1.9). Catalysed by aspartate aminotransferase, chloroplastic: 122651837; tyrosine aminotransferase: 122640844, 122651932, 122651933, 122651934, 122651936; histidinol-phosphate aminotransferase: 122661579, 122668734; aspartate aminotransferase, cytoplasmic: 122670872; aspartate aminotransferase, mitochondrial: 122639403, 122649478, 122671942; bifunctional aspartate aminotransferase and glutamate/aspartate-prephenate aminotransferase: 122666669.
2. 3-(4-Hydroxyphenyl)pyruvate => Homogentisate. 3-(4-Hydroxyphenyl)pyruvate + Oxygen <=> Homogentisate + CO2 (R02521, EC 1.13.11.27). Catalysed by 4-hydroxyphenylpyruvate dioxygenase: 122640097.
3. Homogentisate => 4-Maleylacetoacetate. Homogentisate + Oxygen <=> 4-Maleylacetoacetate (R02519, EC 1.13.11.5). Catalysed by homogentisate 1,2-dioxygenase: 122640655.
4. 4-Maleylacetoacetate <=> 4-Fumarylacetoacetate (R03181, EC 5.2.1.2). Catalysed by maleylacetoacetate isomerase: 122648247, 122664092, 122672008, 122672890.
5. 4-Fumarylacetoacetate => Acetoacetate + Fumarate. Acetoacetate + Fumarate <=> 4-Fumarylacetoacetate + H2O (R01364, EC 3.7.1.2). Catalysed by fumarylacetoacetase: 122639787.

[Further reactions]
  3,4-Dihydroxy-L-phenylalanine => Dopamine. 3,4-Dihydroxy-L-phenylalanine <=> Dopamine + CO2 (R02080, EC 4.1.1.28). Catalysed by aromatic-L-amino-acid/L-tryptophan decarboxylase: 122647191, 122651458, 122669313.
  L-Tyrosine => 3,4-Dihydroxy-L-phenylalanine. Oxygen + 2 L-Tyrosine <=> 2 3,4-Dihydroxy-L-phenylalanine (R00031, EC 1.10.3.1). Catalysed by polyphenol oxidase: 122638648.
  3,4-Dihydroxy-L-phenylalanine => Dopaquinone. Oxygen + 2 3,4-Dihydroxy-L-phenylalanine <=> 2 Dopaquinone + 2 H2O (R00045, EC 1.10.3.1). Catalysed by polyphenol oxidase: 122638648.
  3-(3,4-Dihydroxyphenyl)pyruvate => (R)-3-(3,4-Dihydroxyphenyl)lactate. (R)-3-(3,4-Dihydroxyphenyl)lactate + NAD+ <=> 3-(3,4-Dihydroxyphenyl)pyruvate + NADH + H+ (R03373, EC 1.1.1.237). Catalysed by hydroxyphenylpyruvate reductase: 122653576, 122666837, 122667233.
  3-(3,4-Dihydroxyphenyl)pyruvate => (R)-3-(3,4-Dihydroxyphenyl)lactate. (R)-3-(3,4-Dihydroxyphenyl)lactate + NADP+ <=> 3-(3,4-Dihydroxyphenyl)pyruvate + NADPH + H+ (R12252, EC 1.1.1.237). Catalysed by hydroxyphenylpyruvate reductase: 122653576, 122666837, 122667233.
  L-Tyrosine => Tyramine. L-Tyrosine <=> Tyramine + CO2 (R00736, EC 4.1.1.28). Catalysed by aromatic-L-amino-acid/L-tryptophan decarboxylase: 122647191, 122651458, 122669313.
  Tyramine => 4-Hydroxyphenylacetaldehyde. Tyramine + H2O + Oxygen <=> 4-Hydroxyphenylacetaldehyde + Ammonia + Hydrogen peroxide (R02382, EC 1.4.3.21). Catalysed by primary-amine oxidase: 122641732, 122655795, 122664151, 122664153, 122671772.
  3-Fumarylpyruvate => Pyruvate + Fumarate. 3-Fumarylpyruvate + H2O <=> Fumarate + Pyruvate (R01085, EC 3.7.1.5). Catalysed by acylpyruvate hydrolase: 122666769.
  L-Tyrosine => Dopaquinone. 3,4-Dihydroxy-L-phenylalanine + L-Tyrosine + Oxygen <=> Dopaquinone + 3,4-Dihydroxy-L-phenylalanine + H2O (R02078, EC 1.10.3.1). Catalysed by polyphenol oxidase: 122638648.
  3-(4-Hydroxyphenyl)pyruvate <=> 2-Hydroxy-3-(4-hydroxyphenyl)propenoate (R03342, EC 5.3.2.1). Catalysed by phenylpyruvate tautomerase: 122641315.
  Dopamine => 3,4-Dihydroxyphenylacetaldehyde. Dopamine + H2O + Oxygen <=> 3,4-Dihydroxyphenylacetaldehyde + Ammonia + Hydrogen peroxide (R04300, EC 1.4.3.21). Catalysed by primary-amine oxidase: 122641732, 122655795, 122664151, 122664153, 122671772.
  (R)-3-(4-Hydroxyphenyl)lactate <=> 3-(4-Hydroxyphenyl)pyruvate. (R)-3-(4-Hydroxyphenyl)lactate + NAD+ <=> 3-(4-Hydroxyphenyl)pyruvate + NADH + H+ (R03337, EC 1.1.1.237). Catalysed by hydroxyphenylpyruvate reductase: 122653576, 122666837, 122667233.
  (R)-3-(4-Hydroxyphenyl)lactate <=> 3-(4-Hydroxyphenyl)pyruvate. (R)-3-(4-Hydroxyphenyl)lactate + NADP+ <=> 3-(4-Hydroxyphenyl)pyruvate + NADPH + H+ (R03339, EC 1.1.1.237). Catalysed by hydroxyphenylpyruvate reductase: 122653576, 122666837, 122667233.
  3,4-Dihydroxyphenylethyleneglycol <=> 3,4-Dihydroxymandelaldehyde. 3,4-Dihydroxyphenylethyleneglycol + NAD+ <=> 3,4-Dihydroxymandelaldehyde + NADH + H+ (R04880, EC 1.1.1.1). Catalysed by alcohol dehydrogenase: 122663638, 122663639, 122665300, 122670160; S-(hydroxymethyl)glutathione dehydrogenase / alcohol dehydrogenase: 122641687, 122645863, 122653646, 122658298, 122658822, 122666853, 122667009, 122671590; alcohol dehydrogenase class-P: 122663638, 122663639, 122665300, 122669619, 122669959, 122670160, 122670420, 122672742.

Name of this pathway: Tyrosine metabolism - Telopea speciosissima (New South Wales waratah)
KEGG pathway tss00350
Class: Metabolism > Amino acid metabolism

[Modules complete in this genome]
  Tyrosine degradation, tyrosine => homogentisate (M00044)
